MapMan bin: Solute transport > carrier-mediated transport > MFS superfamily > SP family > hexose transporter (SGB/GlcT)
Species: Marchantia polymorpha
Database: MapMan bin assignment (PLAZA 5.0)
Identifier: 24.2.2.1.1
Parent bin: Solute transport > carrier-mediated transport > MFS superfamily > SP family

Genes assigned to this bin (3):
- Mapoly0014s0187
- Mapoly0041s0012
- Mapoly0019s0129
